BGIOSGA022463 targets (part 5 of 8)
Oryza sativa Indica Group, PlantRegMap

Method: promoter scan with the factor's binding motif, no further support

Genes with the motif in their promoter, continued:
BGIOSGA037227, BGIOSGA019742, BGIOSGA035832, BGIOSGA001060, BGIOSGA019888, BGIOSGA012629, BGIOSGA007215, BGIOSGA005116, BGIOSGA007703, BGIOSGA029537, BGIOSGA020512, BGIOSGA018824, BGIOSGA015822, BGIOSGA027609, BGIOSGA016283, BGIOSGA006495, BGIOSGA025758, BGIOSGA034844, BGIOSGA039849, BGIOSGA035387, BGIOSGA026879, BGIOSGA023603, BGIOSGA025493, BGIOSGA008687, BGIOSGA010106,
BGIOSGA014409, BGIOSGA011048, BGIOSGA023109, BGIOSGA037175, BGIOSGA018047, BGIOSGA011599, BGIOSGA033769, BGIOSGA025668, BGIOSGA000570, BGIOSGA016472, BGIOSGA014927, BGIOSGA011371, BGIOSGA028328, BGIOSGA037492, BGIOSGA015911, BGIOSGA024273, BGIOSGA027467, BGIOSGA008372, BGIOSGA031533, BGIOSGA029220, BGIOSGA013819, BGIOSGA022089, BGIOSGA004706, BGIOSGA024431, BGIOSGA016920,
BGIOSGA027578, BGIOSGA008375, BGIOSGA012563, BGIOSGA014706, BGIOSGA020344, BGIOSGA001041, BGIOSGA023825, BGIOSGA033840, BGIOSGA016956, BGIOSGA039160, BGIOSGA024245, BGIOSGA009699, BGIOSGA000096, BGIOSGA001964, BGIOSGA031782, BGIOSGA024800, BGIOSGA026282, BGIOSGA000679, BGIOSGA037150, BGIOSGA015155, BGIOSGA016281, BGIOSGA035601, BGIOSGA007004, BGIOSGA020460, BGIOSGA018848,
BGIOSGA035984, BGIOSGA019290, BGIOSGA037847, BGIOSGA008383, BGIOSGA035876, BGIOSGA008455, BGIOSGA013359, BGIOSGA026150, BGIOSGA009926, BGIOSGA006728, BGIOSGA005113, BGIOSGA004681, BGIOSGA026462, BGIOSGA029120, BGIOSGA018155, BGIOSGA001281, BGIOSGA015067, BGIOSGA009933, BGIOSGA000321, BGIOSGA022388, BGIOSGA021307, BGIOSGA004467, BGIOSGA036058, BGIOSGA004039, BGIOSGA029733,
BGIOSGA015779, BGIOSGA005772, BGIOSGA022917, BGIOSGA020220, BGIOSGA005674, BGIOSGA010010, BGIOSGA034214, BGIOSGA005567, BGIOSGA029750, BGIOSGA028722, BGIOSGA040583, BGIOSGA012060, BGIOSGA025626, BGIOSGA012533, BGIOSGA012564, BGIOSGA038662, BGIOSGA023495, BGIOSGA034932, BGIOSGA021737, BGIOSGA029813, BGIOSGA021810, BGIOSGA006761, BGIOSGA024512, BGIOSGA025155, BGIOSGA027957,
BGIOSGA014229, BGIOSGA029679, BGIOSGA000470, BGIOSGA001882, BGIOSGA025436, BGIOSGA024653, BGIOSGA031735, BGIOSGA000654, BGIOSGA013417, BGIOSGA005916, BGIOSGA025103, BGIOSGA003917, BGIOSGA013791, BGIOSGA011877, BGIOSGA017179, BGIOSGA027158, BGIOSGA033103, BGIOSGA013733, BGIOSGA020328, BGIOSGA002828, BGIOSGA024366, BGIOSGA003975, BGIOSGA020325, BGIOSGA021099, BGIOSGA006323,
BGIOSGA011746, BGIOSGA003622, BGIOSGA010542, BGIOSGA037531, BGIOSGA024545, BGIOSGA037130, BGIOSGA002106, BGIOSGA026961, BGIOSGA001863, BGIOSGA024736, BGIOSGA014836, BGIOSGA035892, BGIOSGA032552, BGIOSGA029040, BGIOSGA021670, BGIOSGA009194, BGIOSGA008535, BGIOSGA036204, BGIOSGA020272, BGIOSGA005226, BGIOSGA007793, BGIOSGA036603, BGIOSGA037624, BGIOSGA019487, BGIOSGA007950,
BGIOSGA023043, BGIOSGA039016, BGIOSGA016363, BGIOSGA007193, BGIOSGA019807, BGIOSGA024661, BGIOSGA011861, BGIOSGA024811, BGIOSGA039001, BGIOSGA015479, BGIOSGA038568, BGIOSGA012792, BGIOSGA009841, BGIOSGA033586, BGIOSGA022047, BGIOSGA001043, BGIOSGA031972, BGIOSGA021694, BGIOSGA001195, BGIOSGA013827, BGIOSGA015750, BGIOSGA015784, BGIOSGA001902, BGIOSGA002890, BGIOSGA040386,
BGIOSGA019117, BGIOSGA001460, BGIOSGA028759, BGIOSGA002403, BGIOSGA007357, BGIOSGA030395, BGIOSGA012844, BGIOSGA029087, BGIOSGA001772, BGIOSGA014215, BGIOSGA012141, BGIOSGA018139, BGIOSGA008572, BGIOSGA016706, BGIOSGA027811, BGIOSGA009439, BGIOSGA027421, BGIOSGA013432, BGIOSGA003986, BGIOSGA023886, BGIOSGA012133, BGIOSGA022196, BGIOSGA009623, BGIOSGA012032, BGIOSGA017724,
BGIOSGA007062, BGIOSGA016035, BGIOSGA035525, BGIOSGA032252, BGIOSGA009677, BGIOSGA038474, BGIOSGA029555, BGIOSGA011677, BGIOSGA036041, BGIOSGA025640, BGIOSGA021871, BGIOSGA019333, BGIOSGA034477, BGIOSGA032209, BGIOSGA024091, BGIOSGA022755, BGIOSGA010685, BGIOSGA005970, BGIOSGA012473, BGIOSGA010520, BGIOSGA005206, BGIOSGA026400, BGIOSGA022074, BGIOSGA006651, BGIOSGA029310,
BGIOSGA005620, BGIOSGA019384, BGIOSGA016758, BGIOSGA020049, BGIOSGA011743, BGIOSGA000035, BGIOSGA008721, BGIOSGA003487, BGIOSGA037610, BGIOSGA018597, BGIOSGA016230, BGIOSGA032810, BGIOSGA035868, BGIOSGA030668, BGIOSGA005492, BGIOSGA033614, BGIOSGA003733, BGIOSGA000379, BGIOSGA006788, BGIOSGA032278, BGIOSGA012716, BGIOSGA008874, BGIOSGA003412, BGIOSGA038176, BGIOSGA034648,
BGIOSGA029773, BGIOSGA013481, BGIOSGA008388, BGIOSGA020059, BGIOSGA020727, BGIOSGA029592, BGIOSGA009412, BGIOSGA014377, BGIOSGA019871, BGIOSGA005913, BGIOSGA014978, BGIOSGA005102, BGIOSGA026574, BGIOSGA021757, BGIOSGA002875, BGIOSGA012339, BGIOSGA022642, BGIOSGA000434, BGIOSGA003340, BGIOSGA022710, BGIOSGA023881, BGIOSGA013446, BGIOSGA001473, BGIOSGA023975, BGIOSGA012894,
BGIOSGA025409, BGIOSGA027991, BGIOSGA015617, BGIOSGA032888, BGIOSGA017031, BGIOSGA030870, BGIOSGA020673, BGIOSGA016888, BGIOSGA014625, BGIOSGA008111, BGIOSGA008331, BGIOSGA000731, BGIOSGA006096, BGIOSGA025457, BGIOSGA029549, BGIOSGA001943, BGIOSGA032262, BGIOSGA030598, BGIOSGA003281, BGIOSGA003260, BGIOSGA030251, BGIOSGA028078, BGIOSGA009235, BGIOSGA001730, BGIOSGA032496,
BGIOSGA039500, BGIOSGA022703, BGIOSGA027861, BGIOSGA019360, BGIOSGA002327, BGIOSGA011061, BGIOSGA030855, BGIOSGA005973, BGIOSGA029024, BGIOSGA019629, BGIOSGA029473, BGIOSGA004889, BGIOSGA024330, BGIOSGA013895, BGIOSGA005274, BGIOSGA008788, BGIOSGA036315, BGIOSGA003668, BGIOSGA036115, BGIOSGA010619, BGIOSGA005597, BGIOSGA026802, BGIOSGA033616, BGIOSGA027361, BGIOSGA017890,
BGIOSGA009264, BGIOSGA030783, BGIOSGA009748, BGIOSGA039952, BGIOSGA029285, BGIOSGA011725, BGIOSGA002508, BGIOSGA017589, BGIOSGA029400, BGIOSGA007716, BGIOSGA006903, BGIOSGA003401, BGIOSGA024198, BGIOSGA015505, BGIOSGA036863, BGIOSGA013227, BGIOSGA015667, BGIOSGA035694, BGIOSGA028047, BGIOSGA002250, BGIOSGA019864, BGIOSGA003639, BGIOSGA026484, BGIOSGA032609, BGIOSGA039522,
BGIOSGA035853, BGIOSGA018827, BGIOSGA034503, BGIOSGA007026, BGIOSGA026527, BGIOSGA002345, BGIOSGA040588, BGIOSGA004421, BGIOSGA009860, BGIOSGA007373, BGIOSGA019599, BGIOSGA021216, BGIOSGA021072, BGIOSGA035123, BGIOSGA032062, BGIOSGA036726, BGIOSGA000539, BGIOSGA023356, BGIOSGA006921, BGIOSGA037957, BGIOSGA019256, BGIOSGA035279, BGIOSGA032931, BGIOSGA011976, BGIOSGA009042,
BGIOSGA024698, BGIOSGA030182, BGIOSGA012071, BGIOSGA035293, BGIOSGA022988, BGIOSGA036365, BGIOSGA009595, BGIOSGA022811, BGIOSGA016963, BGIOSGA030067, BGIOSGA003652, BGIOSGA032836, BGIOSGA024986, BGIOSGA011026, BGIOSGA008198, BGIOSGA020336, BGIOSGA009599, BGIOSGA004071, BGIOSGA021738, BGIOSGA019324, BGIOSGA001849, BGIOSGA027947, BGIOSGA029302, BGIOSGA027530, BGIOSGA023279,
BGIOSGA006680, BGIOSGA014966, BGIOSGA011397, BGIOSGA016423, BGIOSGA032977, BGIOSGA009193, BGIOSGA031500, BGIOSGA023545, BGIOSGA036699, BGIOSGA019215, BGIOSGA005753, BGIOSGA029347, BGIOSGA019111, BGIOSGA005356, BGIOSGA012978, BGIOSGA017483, BGIOSGA027001, BGIOSGA037819, BGIOSGA032947, BGIOSGA036843, BGIOSGA009951, BGIOSGA020491, BGIOSGA012929, BGIOSGA026086, BGIOSGA024704,
BGIOSGA030784, BGIOSGA033572, BGIOSGA007804, BGIOSGA033870, BGIOSGA006746, BGIOSGA017320, BGIOSGA019859, BGIOSGA001396, BGIOSGA013207, BGIOSGA018197, BGIOSGA031187, BGIOSGA022331, BGIOSGA015793, BGIOSGA020785, BGIOSGA037535, BGIOSGA022336, BGIOSGA018703, BGIOSGA003560, BGIOSGA037160, BGIOSGA037089, BGIOSGA001871, BGIOSGA011616, BGIOSGA018488, BGIOSGA013848, BGIOSGA007728,
BGIOSGA030721, BGIOSGA012239, BGIOSGA004070, BGIOSGA008132, BGIOSGA013605, BGIOSGA034447, BGIOSGA036015, BGIOSGA006049, BGIOSGA037500, BGIOSGA036786, BGIOSGA003587, BGIOSGA021784, BGIOSGA031662, BGIOSGA010308, BGIOSGA029942, BGIOSGA021629, BGIOSGA010273, BGIOSGA024407, BGIOSGA019907, BGIOSGA005012, BGIOSGA024193, BGIOSGA028917, BGIOSGA020462, BGIOSGA028691, BGIOSGA015957,
BGIOSGA022543, BGIOSGA011106, BGIOSGA017135, BGIOSGA025266, BGIOSGA018773, BGIOSGA030862, BGIOSGA020706, BGIOSGA023301, BGIOSGA028146, BGIOSGA018406, BGIOSGA020611, BGIOSGA037765, BGIOSGA027115, BGIOSGA010205, BGIOSGA005905, BGIOSGA032959, BGIOSGA030854, BGIOSGA033075, BGIOSGA027009, BGIOSGA002248, BGIOSGA006035, BGIOSGA021337, BGIOSGA015174, BGIOSGA004441, BGIOSGA015149,
BGIOSGA001255, BGIOSGA030596, BGIOSGA006123, BGIOSGA006098, BGIOSGA001177, BGIOSGA009297, BGIOSGA030863, BGIOSGA010248, BGIOSGA000239, BGIOSGA011228, BGIOSGA015972, BGIOSGA024714, BGIOSGA024677, BGIOSGA021033, BGIOSGA031522, BGIOSGA004531, BGIOSGA021167, BGIOSGA000879, BGIOSGA016577, BGIOSGA035691, BGIOSGA024231, BGIOSGA010715, BGIOSGA032615, BGIOSGA012696, BGIOSGA036203,
BGIOSGA035203, BGIOSGA002555, BGIOSGA036091, BGIOSGA020317, BGIOSGA016796, BGIOSGA020279, BGIOSGA008967, BGIOSGA038655, BGIOSGA031397, BGIOSGA019987, BGIOSGA001487, BGIOSGA026889, BGIOSGA009945, BGIOSGA016382, BGIOSGA023502, BGIOSGA032403, BGIOSGA002782, BGIOSGA009252, BGIOSGA007902, BGIOSGA005240, BGIOSGA032826, BGIOSGA037953, BGIOSGA008618, BGIOSGA014312, BGIOSGA034838,
BGIOSGA007371, BGIOSGA031600, BGIOSGA002906, BGIOSGA000072, BGIOSGA018367, BGIOSGA022333, BGIOSGA023386, BGIOSGA001935, BGIOSGA013401, BGIOSGA019678, BGIOSGA025774, BGIOSGA003153, BGIOSGA000358, BGIOSGA037100, BGIOSGA027650, BGIOSGA021697, BGIOSGA036195, BGIOSGA014070, BGIOSGA021777, BGIOSGA014976, BGIOSGA017391, BGIOSGA002912, BGIOSGA032594, BGIOSGA009456, BGIOSGA007877,
BGIOSGA015065, BGIOSGA006965, BGIOSGA009202, BGIOSGA028483, BGIOSGA034644, BGIOSGA025423, BGIOSGA009051, BGIOSGA019355, BGIOSGA005683, BGIOSGA021160, BGIOSGA001067, BGIOSGA023224, BGIOSGA009872, BGIOSGA038472, BGIOSGA001210, BGIOSGA004502, BGIOSGA006349, BGIOSGA019873, BGIOSGA009710, BGIOSGA017898, BGIOSGA035065, BGIOSGA005191, BGIOSGA007598, BGIOSGA022527, BGIOSGA017469,
BGIOSGA022529, BGIOSGA021720, BGIOSGA003263, BGIOSGA022726, BGIOSGA009613, BGIOSGA024429, BGIOSGA018239, BGIOSGA024754, BGIOSGA025809, BGIOSGA015556, BGIOSGA012924, BGIOSGA000147, BGIOSGA010767, BGIOSGA035896, BGIOSGA032110, BGIOSGA014375, BGIOSGA032674, BGIOSGA009923, BGIOSGA010632, BGIOSGA011548, BGIOSGA033875, BGIOSGA015126, BGIOSGA011417, BGIOSGA001585, BGIOSGA003361,
BGIOSGA011875, BGIOSGA007798, BGIOSGA021040, BGIOSGA028768, BGIOSGA010590, BGIOSGA012235, BGIOSGA024452, BGIOSGA026560, BGIOSGA017682, BGIOSGA013619, BGIOSGA036271, BGIOSGA019229, BGIOSGA037909, BGIOSGA014209, BGIOSGA016003, BGIOSGA017400, BGIOSGA031439, BGIOSGA037211, BGIOSGA023252, BGIOSGA036067, BGIOSGA010110, BGIOSGA002180, BGIOSGA024739, BGIOSGA005382, BGIOSGA016010,
BGIOSGA018975, BGIOSGA005009, BGIOSGA035971, BGIOSGA000877, BGIOSGA005463, BGIOSGA040079, BGIOSGA012083, BGIOSGA008945, BGIOSGA019776, BGIOSGA021999, BGIOSGA011481, BGIOSGA025871, BGIOSGA007721, BGIOSGA024622, BGIOSGA011526, BGIOSGA025603, BGIOSGA004325, BGIOSGA003008, BGIOSGA036285, BGIOSGA029258, BGIOSGA011070, BGIOSGA000683, BGIOSGA014075, BGIOSGA029693, BGIOSGA007349,
BGIOSGA029726, BGIOSGA030356, BGIOSGA028988, BGIOSGA030518, BGIOSGA028926, BGIOSGA017473, BGIOSGA016718, BGIOSGA013246, BGIOSGA038874, BGIOSGA014887, BGIOSGA021729, BGIOSGA010725, BGIOSGA017108, BGIOSGA010734, BGIOSGA011327, BGIOSGA028962, BGIOSGA020822, BGIOSGA033277, BGIOSGA020316, BGIOSGA040529, BGIOSGA018435, BGIOSGA010178, BGIOSGA014085, BGIOSGA005377, BGIOSGA037955,
BGIOSGA026416, BGIOSGA032063, BGIOSGA025256, BGIOSGA032464, BGIOSGA008010, BGIOSGA029770, BGIOSGA036815, BGIOSGA006073, BGIOSGA001044, BGIOSGA002896, BGIOSGA033705, BGIOSGA021335, BGIOSGA024866, BGIOSGA017650, BGIOSGA031093, BGIOSGA009854, BGIOSGA024057, BGIOSGA025041, BGIOSGA024550, BGIOSGA031347, BGIOSGA026248, BGIOSGA011851, BGIOSGA018545, BGIOSGA022501, BGIOSGA021432,
BGIOSGA000361, BGIOSGA025459, BGIOSGA009884, BGIOSGA029298, BGIOSGA010135, BGIOSGA025160, BGIOSGA026362, BGIOSGA005474, BGIOSGA012605, BGIOSGA023879, BGIOSGA003379, BGIOSGA033634, BGIOSGA009915, BGIOSGA001194, BGIOSGA034807, BGIOSGA039178, BGIOSGA014726, BGIOSGA036980, BGIOSGA025464, BGIOSGA031227, BGIOSGA011456, BGIOSGA019954, BGIOSGA038150, BGIOSGA023295, BGIOSGA022762,
BGIOSGA004684, BGIOSGA002865, BGIOSGA035728, BGIOSGA020731, BGIOSGA013884, BGIOSGA022705, BGIOSGA007652, BGIOSGA004647, BGIOSGA035300, BGIOSGA009911, BGIOSGA017104, BGIOSGA029011, BGIOSGA021742, BGIOSGA000456, BGIOSGA014080, BGIOSGA032587, BGIOSGA001954, BGIOSGA014542, BGIOSGA037620, BGIOSGA038672, BGIOSGA028773, BGIOSGA037917, BGIOSGA036042, BGIOSGA016924, BGIOSGA022987,
BGIOSGA029940, BGIOSGA010568, BGIOSGA027554, BGIOSGA033354, BGIOSGA022603, BGIOSGA022889, BGIOSGA017471, BGIOSGA017895, BGIOSGA010975, BGIOSGA006262, BGIOSGA015303, BGIOSGA013153, BGIOSGA005691, BGIOSGA027606, BGIOSGA000228, BGIOSGA023996, BGIOSGA000721, BGIOSGA011227, BGIOSGA018802, BGIOSGA035598, BGIOSGA000029, BGIOSGA022674, BGIOSGA007128, BGIOSGA024700, BGIOSGA036790,
BGIOSGA014766, BGIOSGA017080, BGIOSGA000220, BGIOSGA007209, BGIOSGA009069, BGIOSGA032621, BGIOSGA005876, BGIOSGA036832, BGIOSGA024643, BGIOSGA029442, BGIOSGA029840, BGIOSGA030965, BGIOSGA035807, BGIOSGA021379, BGIOSGA020421, BGIOSGA036566, BGIOSGA023989, BGIOSGA022760, BGIOSGA012750, BGIOSGA004248, BGIOSGA013829, BGIOSGA010352, BGIOSGA011943, BGIOSGA024949, BGIOSGA006700,
BGIOSGA029684, BGIOSGA006837, BGIOSGA033232, BGIOSGA040582, BGIOSGA011154, BGIOSGA031612, BGIOSGA029628, BGIOSGA040352, BGIOSGA012379, BGIOSGA040619, BGIOSGA028021, BGIOSGA031834, BGIOSGA018089, BGIOSGA021682, BGIOSGA036791, BGIOSGA028443, BGIOSGA014939, BGIOSGA040601, BGIOSGA016480, BGIOSGA014900, BGIOSGA001746, BGIOSGA014842, BGIOSGA010386, BGIOSGA027880, BGIOSGA025956,
BGIOSGA023699, BGIOSGA012115, BGIOSGA038488, BGIOSGA018934, BGIOSGA032910, BGIOSGA016454, BGIOSGA024038, BGIOSGA026409, BGIOSGA008462, BGIOSGA038009, BGIOSGA027978, BGIOSGA017561, BGIOSGA031341, BGIOSGA024484, BGIOSGA011233, BGIOSGA028165, BGIOSGA027667, BGIOSGA003909, BGIOSGA027741, BGIOSGA017752, BGIOSGA027274, BGIOSGA011139, BGIOSGA037988, BGIOSGA009399, BGIOSGA029424,
BGIOSGA035636, BGIOSGA008350, BGIOSGA031164, BGIOSGA023091, BGIOSGA030032, BGIOSGA014729, BGIOSGA001770, BGIOSGA018694, BGIOSGA001828, BGIOSGA018241, BGIOSGA010726, BGIOSGA038744, BGIOSGA007490, BGIOSGA000231, BGIOSGA030210, BGIOSGA039197, BGIOSGA032649, BGIOSGA014322, BGIOSGA032746, BGIOSGA032211, BGIOSGA027057, BGIOSGA025991, BGIOSGA037199, BGIOSGA002154, BGIOSGA021559,
BGIOSGA003288, BGIOSGA004379, BGIOSGA007031, BGIOSGA030944, BGIOSGA014509, BGIOSGA007916, BGIOSGA034043, BGIOSGA021375, BGIOSGA033395, BGIOSGA006239, BGIOSGA006050, BGIOSGA013017, BGIOSGA012825, BGIOSGA007352, BGIOSGA015087, BGIOSGA021325, BGIOSGA013620, BGIOSGA006891, BGIOSGA025496, BGIOSGA036537, BGIOSGA015798, BGIOSGA026535, BGIOSGA004311, BGIOSGA040055, BGIOSGA038499,
BGIOSGA031411, BGIOSGA010141, BGIOSGA021175, BGIOSGA039823, BGIOSGA009343, BGIOSGA018911, BGIOSGA024548, BGIOSGA009740, BGIOSGA033220, BGIOSGA034821, BGIOSGA014606, BGIOSGA004210, BGIOSGA017963, BGIOSGA008461, BGIOSGA031120, BGIOSGA034653, BGIOSGA025008, BGIOSGA010353, BGIOSGA037592, BGIOSGA031657, BGIOSGA026361, BGIOSGA025249, BGIOSGA021590, BGIOSGA000863, BGIOSGA021963,
BGIOSGA020549, BGIOSGA033006, BGIOSGA030803, BGIOSGA023934, BGIOSGA010705, BGIOSGA000692, BGIOSGA034466, BGIOSGA005247, BGIOSGA020603, BGIOSGA018323, BGIOSGA033189, BGIOSGA017006, BGIOSGA038173, BGIOSGA015684, BGIOSGA002745, BGIOSGA004849, BGIOSGA032001, BGIOSGA037254, BGIOSGA018697, BGIOSGA015858, BGIOSGA030118, BGIOSGA000008, BGIOSGA026420, BGIOSGA037091, BGIOSGA004392,
BGIOSGA021434, BGIOSGA007393, BGIOSGA007219, BGIOSGA027425, BGIOSGA026545, BGIOSGA004945, BGIOSGA002705, BGIOSGA013703, BGIOSGA022245, BGIOSGA012205, BGIOSGA000022, BGIOSGA025323, BGIOSGA028623, BGIOSGA002622, BGIOSGA014168, BGIOSGA038648, BGIOSGA018649, BGIOSGA029715, BGIOSGA008987, BGIOSGA034419, BGIOSGA000040, BGIOSGA040271, BGIOSGA026993, BGIOSGA000479, BGIOSGA020048,
BGIOSGA038193, BGIOSGA008329, BGIOSGA028885, BGIOSGA021577, BGIOSGA038509, BGIOSGA010425, BGIOSGA000978, BGIOSGA020857, BGIOSGA001287, BGIOSGA012448, BGIOSGA038678, BGIOSGA005966, BGIOSGA029434, BGIOSGA014201, BGIOSGA011914, BGIOSGA017033, BGIOSGA005755, BGIOSGA014303, BGIOSGA009460, BGIOSGA009384, BGIOSGA026104, BGIOSGA009684, BGIOSGA025028, BGIOSGA005754, BGIOSGA017093,
BGIOSGA022786, BGIOSGA011499, BGIOSGA032122, BGIOSGA017943, BGIOSGA009061, BGIOSGA015880, BGIOSGA014584, BGIOSGA033241, BGIOSGA005251, BGIOSGA003011, BGIOSGA003884, BGIOSGA018006, BGIOSGA024615, BGIOSGA009363, BGIOSGA036371, BGIOSGA006347, BGIOSGA031055, BGIOSGA003220, BGIOSGA029110, BGIOSGA002298, BGIOSGA002492, BGIOSGA035995, BGIOSGA014243, BGIOSGA005252, BGIOSGA024774,
BGIOSGA003363, BGIOSGA019194, BGIOSGA019335, BGIOSGA025354, BGIOSGA010071, BGIOSGA003242, BGIOSGA021578, BGIOSGA031667, BGIOSGA013758, BGIOSGA037115, BGIOSGA028878, BGIOSGA001184, BGIOSGA031781, BGIOSGA011391, BGIOSGA015075, BGIOSGA035145, BGIOSGA031249, BGIOSGA023202, BGIOSGA028090, BGIOSGA032838, BGIOSGA023003, BGIOSGA027760, BGIOSGA027067, BGIOSGA037825, BGIOSGA009609,
BGIOSGA005075, BGIOSGA002252, BGIOSGA017791, BGIOSGA019574, BGIOSGA000760, BGIOSGA014020, BGIOSGA006908, BGIOSGA010049, BGIOSGA020278, BGIOSGA030465, BGIOSGA007010, BGIOSGA009954, BGIOSGA029189, BGIOSGA019223, BGIOSGA001338, BGIOSGA032332, BGIOSGA008431, BGIOSGA027374, BGIOSGA034474, BGIOSGA036081, BGIOSGA033020, BGIOSGA012984, BGIOSGA000039, BGIOSGA000432, BGIOSGA008963,
BGIOSGA007887, BGIOSGA010078, BGIOSGA027817, BGIOSGA029213, BGIOSGA024810, BGIOSGA009855, BGIOSGA038575, BGIOSGA020439, BGIOSGA023792, BGIOSGA005800, BGIOSGA028900, BGIOSGA031365, BGIOSGA037191, BGIOSGA008749, BGIOSGA002249, BGIOSGA011361, BGIOSGA029355, BGIOSGA028653, BGIOSGA029293, BGIOSGA009513, BGIOSGA006367, BGIOSGA030557, BGIOSGA010951, BGIOSGA022346, BGIOSGA001082,
BGIOSGA036231, BGIOSGA025258, BGIOSGA027515, BGIOSGA022218, BGIOSGA004055, BGIOSGA018654, BGIOSGA033627, BGIOSGA026485, BGIOSGA015938, BGIOSGA036808, BGIOSGA002960, BGIOSGA032087, BGIOSGA007698, BGIOSGA032076, BGIOSGA036266, BGIOSGA034686, BGIOSGA029606, BGIOSGA031575, BGIOSGA004632, BGIOSGA032795, BGIOSGA012871, BGIOSGA033746, BGIOSGA030785, BGIOSGA014474, BGIOSGA031096,
BGIOSGA005935, BGIOSGA036879, BGIOSGA020660, BGIOSGA031075, BGIOSGA006736, BGIOSGA040317, BGIOSGA036662, BGIOSGA034559, BGIOSGA021427, BGIOSGA018087, BGIOSGA020897, BGIOSGA031585, BGIOSGA028708, BGIOSGA031014, BGIOSGA009691, BGIOSGA010925, BGIOSGA018133, BGIOSGA023889, BGIOSGA032971, BGIOSGA028726, BGIOSGA035176, BGIOSGA005244, BGIOSGA021779, BGIOSGA003240, BGIOSGA019401,
BGIOSGA028323, BGIOSGA017347, BGIOSGA010516, BGIOSGA021060, BGIOSGA034107, BGIOSGA010206, BGIOSGA012994, BGIOSGA018451, BGIOSGA008140, BGIOSGA031799, BGIOSGA014485, BGIOSGA004933, BGIOSGA035326, BGIOSGA006802, BGIOSGA030472, BGIOSGA014668, BGIOSGA024513, BGIOSGA000182, BGIOSGA014581, BGIOSGA006277, BGIOSGA000332, BGIOSGA026672, BGIOSGA024085, BGIOSGA027985, BGIOSGA000524,
BGIOSGA003686, BGIOSGA034959, BGIOSGA027774, BGIOSGA014039, BGIOSGA008825, BGIOSGA031241, BGIOSGA026059, BGIOSGA018768, BGIOSGA034274, BGIOSGA036052, BGIOSGA032695, BGIOSGA002713, BGIOSGA035340, BGIOSGA021538, BGIOSGA030532, BGIOSGA012287, BGIOSGA032266, BGIOSGA036423, BGIOSGA023024, BGIOSGA006345, BGIOSGA010087, BGIOSGA005512, BGIOSGA030050, BGIOSGA027394, BGIOSGA025124,
BGIOSGA000896, BGIOSGA023853, BGIOSGA036263, BGIOSGA030645, BGIOSGA021005, BGIOSGA007003, BGIOSGA020772, BGIOSGA033171, BGIOSGA036354, BGIOSGA004510, BGIOSGA010211, BGIOSGA002922, BGIOSGA023625, BGIOSGA023559, BGIOSGA026347, BGIOSGA007770, BGIOSGA015397, BGIOSGA014977, BGIOSGA032141, BGIOSGA020042, BGIOSGA008912, BGIOSGA033398, BGIOSGA017649, BGIOSGA014498, BGIOSGA003951,
BGIOSGA035965, BGIOSGA029191, BGIOSGA028610, BGIOSGA023962, BGIOSGA039442, BGIOSGA020912, BGIOSGA024083, BGIOSGA030185, BGIOSGA023411, BGIOSGA011347, BGIOSGA024474, BGIOSGA025756, BGIOSGA030007, BGIOSGA004413, BGIOSGA032066, BGIOSGA004836, BGIOSGA005506, BGIOSGA016854, BGIOSGA019334, BGIOSGA036765, BGIOSGA034093, BGIOSGA033235, BGIOSGA014789, BGIOSGA021157, BGIOSGA009170,
BGIOSGA021309, BGIOSGA013372, BGIOSGA001102, BGIOSGA013742, BGIOSGA034053, BGIOSGA025434, BGIOSGA010356, BGIOSGA012033, BGIOSGA025146, BGIOSGA025379, BGIOSGA014269, BGIOSGA009163, BGIOSGA020007, BGIOSGA012139, BGIOSGA015131, BGIOSGA010573, BGIOSGA003823, BGIOSGA028970, BGIOSGA033401, BGIOSGA021533, BGIOSGA033141, BGIOSGA016380, BGIOSGA020893, BGIOSGA017133, BGIOSGA039619,
BGIOSGA021829, BGIOSGA026705, BGIOSGA021092, BGIOSGA015183, BGIOSGA020453, BGIOSGA001081, BGIOSGA004931, BGIOSGA013445, BGIOSGA037714, BGIOSGA016510, BGIOSGA011663, BGIOSGA020221, BGIOSGA001709, BGIOSGA017416, BGIOSGA009826, BGIOSGA010940, BGIOSGA032333, BGIOSGA029643, BGIOSGA022934, BGIOSGA018227, BGIOSGA009395, BGIOSGA003852, BGIOSGA000537, BGIOSGA036426, BGIOSGA032104,
BGIOSGA031959, BGIOSGA003447, BGIOSGA007385, BGIOSGA024274, BGIOSGA024899, BGIOSGA024855, BGIOSGA008580, BGIOSGA029290, BGIOSGA003342, BGIOSGA002353, BGIOSGA018799, BGIOSGA034192, BGIOSGA018744, BGIOSGA014423, BGIOSGA019570, BGIOSGA016522, BGIOSGA010815, BGIOSGA014477, BGIOSGA037716, BGIOSGA005648, BGIOSGA006988, BGIOSGA005586, BGIOSGA023008, BGIOSGA003194, BGIOSGA005415,
BGIOSGA021365, BGIOSGA013671, BGIOSGA000830, BGIOSGA012612, BGIOSGA034489, BGIOSGA008473, BGIOSGA029136, BGIOSGA006615, BGIOSGA028485, BGIOSGA032437, BGIOSGA039876, BGIOSGA010991, BGIOSGA031623, BGIOSGA035058, BGIOSGA003448, BGIOSGA021836, BGIOSGA030508, BGIOSGA035091, BGIOSGA029668, BGIOSGA035619, BGIOSGA014888, BGIOSGA003336, BGIOSGA017100, BGIOSGA005029, BGIOSGA023116,
BGIOSGA028439, BGIOSGA024895, BGIOSGA007374, BGIOSGA006052, BGIOSGA037973, BGIOSGA030631, BGIOSGA011999, BGIOSGA014108, BGIOSGA018224, BGIOSGA031818, BGIOSGA037225, BGIOSGA014000, BGIOSGA007442, BGIOSGA011365, BGIOSGA027970, BGIOSGA000223, BGIOSGA037614, BGIOSGA002102, BGIOSGA035747, BGIOSGA023407, BGIOSGA007306, BGIOSGA015128, BGIOSGA008020, BGIOSGA029165, BGIOSGA011925,
BGIOSGA022433, BGIOSGA013345, BGIOSGA025384, BGIOSGA009413, BGIOSGA008005, BGIOSGA004260, BGIOSGA008606, BGIOSGA020039, BGIOSGA026488, BGIOSGA022310, BGIOSGA020240, BGIOSGA035960, BGIOSGA003932, BGIOSGA024269, BGIOSGA003910, BGIOSGA016085, BGIOSGA007303, BGIOSGA015122, BGIOSGA028829, BGIOSGA006144, BGIOSGA012419, BGIOSGA014086, BGIOSGA010274, BGIOSGA029113, BGIOSGA025336,
BGIOSGA016418, BGIOSGA025508, BGIOSGA002802, BGIOSGA027620, BGIOSGA034401, BGIOSGA003035, BGIOSGA000527, BGIOSGA026763, BGIOSGA013343, BGIOSGA012468, BGIOSGA005560, BGIOSGA036276, BGIOSGA026646, BGIOSGA013634, BGIOSGA018304, BGIOSGA022553, BGIOSGA035322, BGIOSGA004967, BGIOSGA002538, BGIOSGA023483, BGIOSGA001734, BGIOSGA010086, BGIOSGA036010, BGIOSGA021211, BGIOSGA012746,
BGIOSGA033654, BGIOSGA002963, BGIOSGA013566, BGIOSGA010223, BGIOSGA025242, BGIOSGA023590, BGIOSGA012276, BGIOSGA011958, BGIOSGA036375, BGIOSGA000413, BGIOSGA026216, BGIOSGA035127, BGIOSGA027973, BGIOSGA029906, BGIOSGA029112, BGIOSGA024820, BGIOSGA013407, BGIOSGA037317, BGIOSGA019732, BGIOSGA026459, BGIOSGA002290, BGIOSGA035565, BGIOSGA017481, BGIOSGA008982, BGIOSGA018498,
BGIOSGA009827, BGIOSGA017376, BGIOSGA040442, BGIOSGA018550, BGIOSGA030368, BGIOSGA015715, BGIOSGA006948, BGIOSGA025930, BGIOSGA012548, BGIOSGA012980, BGIOSGA016331, BGIOSGA029636, BGIOSGA015220, BGIOSGA011726, BGIOSGA000691, BGIOSGA027468, BGIOSGA012231, BGIOSGA028952, BGIOSGA035003, BGIOSGA027561, BGIOSGA028721, BGIOSGA037216, BGIOSGA040290, BGIOSGA005319, BGIOSGA004689,
BGIOSGA015139, BGIOSGA028440, BGIOSGA018244, BGIOSGA013772, BGIOSGA028043, BGIOSGA003864, BGIOSGA010316, BGIOSGA029640, BGIOSGA033811, BGIOSGA005761, BGIOSGA011215, BGIOSGA022746, BGIOSGA014841, BGIOSGA037048, BGIOSGA000633, BGIOSGA032690, BGIOSGA035748, BGIOSGA025912, BGIOSGA010101, BGIOSGA035706, BGIOSGA036348, BGIOSGA006779, BGIOSGA030835, BGIOSGA009354, BGIOSGA035018,
BGIOSGA036523, BGIOSGA002900, BGIOSGA034666, BGIOSGA011933, BGIOSGA007485, BGIOSGA004216, BGIOSGA008099, BGIOSGA010134, BGIOSGA002018, BGIOSGA025742, BGIOSGA019064, BGIOSGA022769, BGIOSGA036130, BGIOSGA035602, BGIOSGA023035, BGIOSGA005248, BGIOSGA022251, BGIOSGA000049, BGIOSGA014517, BGIOSGA036742, BGIOSGA010528, BGIOSGA013023, BGIOSGA007881, BGIOSGA029874, BGIOSGA013077,
BGIOSGA001296, BGIOSGA022657, BGIOSGA003177, BGIOSGA018416, BGIOSGA013694, BGIOSGA033348, BGIOSGA009226, BGIOSGA013215, BGIOSGA011317, BGIOSGA016453, BGIOSGA016494, BGIOSGA000730, BGIOSGA023011, BGIOSGA035959, BGIOSGA012756, BGIOSGA007954, BGIOSGA016433, BGIOSGA019977, BGIOSGA016409, BGIOSGA012526, BGIOSGA038587, BGIOSGA010514, BGIOSGA007602, BGIOSGA023019, BGIOSGA007096,
BGIOSGA025208, BGIOSGA017676, BGIOSGA006368, BGIOSGA029215, BGIOSGA016467, BGIOSGA017902, BGIOSGA011130, BGIOSGA003276, BGIOSGA007579, BGIOSGA026119, BGIOSGA037905, BGIOSGA037580, BGIOSGA016896, BGIOSGA009728, BGIOSGA040310, BGIOSGA037421, BGIOSGA027396, BGIOSGA025125, BGIOSGA022781, BGIOSGA017285, BGIOSGA029332, BGIOSGA034068, BGIOSGA031083, BGIOSGA021847, BGIOSGA011052,
BGIOSGA030458, BGIOSGA034586, BGIOSGA034876, BGIOSGA032820, BGIOSGA027876, BGIOSGA020725, BGIOSGA027353, BGIOSGA006209, BGIOSGA037933, BGIOSGA012610, BGIOSGA016695, BGIOSGA000774, BGIOSGA030563, BGIOSGA025489, BGIOSGA024506, BGIOSGA012512, BGIOSGA004343, BGIOSGA025250, BGIOSGA034351, BGIOSGA039725, BGIOSGA011476, BGIOSGA020620, BGIOSGA012076, BGIOSGA037639, BGIOSGA013438,
BGIOSGA003605, BGIOSGA019990, BGIOSGA003239, BGIOSGA001610, BGIOSGA014720, BGIOSGA032789, BGIOSGA018955, BGIOSGA036613, BGIOSGA011510, BGIOSGA028305, BGIOSGA025053, BGIOSGA031451, BGIOSGA036184, BGIOSGA028495, BGIOSGA007173, BGIOSGA002826, BGIOSGA007637, BGIOSGA035718, BGIOSGA022387, BGIOSGA012930, BGIOSGA011416, BGIOSGA028700, BGIOSGA028216, BGIOSGA008442, BGIOSGA038957,
BGIOSGA012496, BGIOSGA017698, BGIOSGA011372, BGIOSGA031847, BGIOSGA033521, BGIOSGA029868, BGIOSGA018351, BGIOSGA024963, BGIOSGA011558, BGIOSGA032153, BGIOSGA035699, BGIOSGA029519, BGIOSGA018284, BGIOSGA023408, BGIOSGA011446, BGIOSGA005021, BGIOSGA000899, BGIOSGA035927, BGIOSGA022678, BGIOSGA023592, BGIOSGA014420, BGIOSGA002558, BGIOSGA023588, BGIOSGA016732, BGIOSGA004895,
BGIOSGA020350, BGIOSGA011420, BGIOSGA020274, BGIOSGA028050, BGIOSGA013639, BGIOSGA020532, BGIOSGA027287, BGIOSGA003270, BGIOSGA028920, BGIOSGA036378, BGIOSGA024508, BGIOSGA032243, BGIOSGA027541, BGIOSGA013444, BGIOSGA012171, BGIOSGA028859, BGIOSGA003377, BGIOSGA020743, BGIOSGA006249, BGIOSGA038637, BGIOSGA000584, BGIOSGA026125, BGIOSGA032850, BGIOSGA022426, BGIOSGA001545,
BGIOSGA005413, BGIOSGA003160, BGIOSGA023173, BGIOSGA030216, BGIOSGA012537, BGIOSGA025030, BGIOSGA022728, BGIOSGA025873, BGIOSGA000503, BGIOSGA015615, BGIOSGA029688, BGIOSGA001108, BGIOSGA020071, BGIOSGA002360, BGIOSGA026012, BGIOSGA012390, BGIOSGA019966, BGIOSGA007061, BGIOSGA029824, BGIOSGA014834, BGIOSGA028249, BGIOSGA007739, BGIOSGA034829, BGIOSGA032873, BGIOSGA035516,
BGIOSGA007244, BGIOSGA034584, BGIOSGA032526, BGIOSGA024293, BGIOSGA003118, BGIOSGA023544, BGIOSGA000507, BGIOSGA029455, BGIOSGA025652, BGIOSGA009853, BGIOSGA008569, BGIOSGA037722, BGIOSGA009305, BGIOSGA020232, BGIOSGA040607, BGIOSGA037601, BGIOSGA001182, BGIOSGA002010, BGIOSGA026770, BGIOSGA025564, BGIOSGA012302, BGIOSGA021050, BGIOSGA022386, BGIOSGA037126, BGIOSGA037758,
BGIOSGA000819, BGIOSGA039939, BGIOSGA031772, BGIOSGA010143, BGIOSGA032750, BGIOSGA035837, BGIOSGA036027, BGIOSGA035073, BGIOSGA017523, BGIOSGA027272, BGIOSGA018683, BGIOSGA011223, BGIOSGA020106, BGIOSGA012249, BGIOSGA011229, BGIOSGA012151, BGIOSGA016543, BGIOSGA016778, BGIOSGA021850, BGIOSGA007797, BGIOSGA027633, BGIOSGA022332, BGIOSGA007353, BGIOSGA031577, BGIOSGA007444,
BGIOSGA012175, BGIOSGA008701, BGIOSGA026302, BGIOSGA029540, BGIOSGA013789, BGIOSGA016840, BGIOSGA037063, BGIOSGA022343, BGIOSGA011377, BGIOSGA018014, BGIOSGA030568, BGIOSGA016419, BGIOSGA032987, BGIOSGA012230, BGIOSGA021360, BGIOSGA007675, BGIOSGA001363, BGIOSGA007629, BGIOSGA026262, BGIOSGA022305, BGIOSGA016640, BGIOSGA011239, BGIOSGA024070, BGIOSGA034846, BGIOSGA014718,
BGIOSGA030167, BGIOSGA004508, BGIOSGA020428, BGIOSGA004382, BGIOSGA020678, BGIOSGA006186, BGIOSGA028781, BGIOSGA033420, BGIOSGA035938, BGIOSGA022359, BGIOSGA039979, BGIOSGA013459, BGIOSGA029985, BGIOSGA025418, BGIOSGA032792, BGIOSGA027333, BGIOSGA029877, BGIOSGA025757, BGIOSGA012608, BGIOSGA028565, BGIOSGA002427, BGIOSGA030236, BGIOSGA000272, BGIOSGA013799, BGIOSGA034072,
BGIOSGA003557, BGIOSGA013253, BGIOSGA036108, BGIOSGA029977, BGIOSGA013039, BGIOSGA014057, BGIOSGA007851, BGIOSGA006489, BGIOSGA020237, BGIOSGA008167, BGIOSGA004638, BGIOSGA011242, BGIOSGA033144, BGIOSGA035782, BGIOSGA039175, BGIOSGA012759, BGIOSGA014332, BGIOSGA037698, BGIOSGA014462, BGIOSGA018954, BGIOSGA019340, BGIOSGA011501, BGIOSGA019760, BGIOSGA017255, BGIOSGA013851,
BGIOSGA032614, BGIOSGA028174, BGIOSGA025891, BGIOSGA024673, BGIOSGA016885, BGIOSGA017862, BGIOSGA015795, BGIOSGA032870, BGIOSGA001442, BGIOSGA007021, BGIOSGA028604, BGIOSGA040620, BGIOSGA001973, BGIOSGA016329, BGIOSGA009784, BGIOSGA037007, BGIOSGA040118, BGIOSGA038290, BGIOSGA005844, BGIOSGA000114, BGIOSGA020947, BGIOSGA012447, BGIOSGA006918, BGIOSGA003292, BGIOSGA008023
